# D-Amino acid metabolism - Marinomonas primoryensis
KEGG pathway mpri00470
Organism: Marinomonas primoryensis (Prokaryotes > Bacteria > other Gammaproteobacteria > Marinomonas)
Derived from the reference map by orthology, which does not show that the pathway is active here.
Class: Metabolism > Metabolism of other amino acids

Hydroxyproline degradation, trans-4-hydroxy-L-proline => 2-oxoglutarate (module M00948, partly present)
(1) Hydroxyproline <=> cis-4-Hydroxy-D-proline (R03296, EC 5.1.1.8). Catalysed by 4-hydroxyproline epimerase: MP3633_0053.
(2) cis-4-Hydroxy-D-proline => 1-Pyrroline-4-hydroxy-2-carboxylate. Reaction R11428. No gene is listed for this step.
(3) 1-Pyrroline-4-hydroxy-2-carboxylate => 2,5-Dioxopentanoate. 1-Pyrroline-4-hydroxy-2-carboxylate + H2O <=> 2,5-Dioxopentanoate + Ammonia (R02280, EC 3.5.4.22). Catalysed by 1-pyrroline-4-hydroxy-2-carboxylate deaminase: MP3633_0054.
(4) 2,5-Dioxopentanoate => 2-Oxoglutarate. 2,5-Dioxopentanoate + NADP+ + H2O <=> 2-Oxoglutarate + NADPH + H+ (R00264, EC 1.2.1.26). Catalysed by 2,5-dioxopentanoate dehydrogenase: MP3633_3503, MP3633_0049.

Further reactions
- L-Arginine <=> D-Arginine (R00567, EC 5.1.1.10). Catalysed by amino-acid racemase: MP3633_2838.
- L-Alanine <=> D-Alanine (R00401, EC 5.1.1.1). Catalysed by alanine racemase: MP3633_2996.
- D-Alanine => D-Alanyl-D-alanine. ATP + 2 D-Alanine <=> ADP + Orthophosphate + D-Alanyl-D-alanine (R01150, EC 6.3.2.4). Catalysed by D-alanine-D-alanine ligase: MP3633_1566.
- L-Glutamine <=> D-Glutamine (R00579, EC 5.1.1.10). Catalysed by amino-acid racemase: MP3633_2838.
- D-Glutamine => D-Glutamate. D-Glutamine + H2O <=> D-Glutamate + Ammonia (R01579, EC 3.5.1.2). Catalysed by glutaminase: MP3633_3095.
- D-Glutamate => UDP-N-acetylmuramoyl-L-alanyl-D-glutamate. ATP + UDP-N-acetylmuramoyl-L-alanine + D-Glutamate <=> ADP + Orthophosphate + UDP-N-acetylmuramoyl-L-alanyl-D-glutamate (R02783, EC 6.3.2.9). Catalysed by UDP-N-acetylmuramoylalanine--D-glutamate ligase: murD (MP3633_1562).
- L-Glutamate <=> D-Glutamate (R00260, EC 5.1.1.3). Catalysed by glutamate racemase: MP3633_1935.
- L-Serine <=> D-Serine (R00589, EC 5.1.1.10). Catalysed by amino-acid racemase: MP3633_2838.
- L-Ornithine <=> D-Ornithine (R00672, EC 5.1.1.10). Catalysed by amino-acid racemase: MP3633_2838.
- D-Phenylalanine => Phenylpyruvate. D-Phenylalanine + H2O + Quinone <=> Phenylpyruvate + Ammonia + Hydroquinone (R01374, EC 1.4.5.1). Catalysed by D-amino-acid dehydrogenase: MP3633_2997.
- L-Cysteine <=> D-Cysteine (R00903, EC 5.1.1.10). Catalysed by amino-acid racemase: MP3633_2838.
- LL-2,6-Diaminoheptanedioate <=> meso-2,6-Diaminoheptanedioate (R02735, EC 5.1.1.7). Catalysed by diaminopimelate epimerase: dapF (MP3633_2952).
- meso-2,6-Diaminoheptanedioate => L-Lysine. meso-2,6-Diaminoheptanedioate <=> L-Lysine + CO2 (R00451, EC 4.1.1.20). Catalysed by diaminopimelate decarboxylase: lysA (MP3633_2953).
- L-Lysine <=> D-Lysine (R00460, EC 5.1.1.10). Catalysed by amino-acid racemase: MP3633_2838.
